heme biosynthesis from uroporphyrinogen-III II

Organism: Listeria monocytogenes 10403S
Source: 10403s_RastCyc 1.0.2.1
This pathway was predicted computationally in this organism.

Identifier: HEMESYN2-PWY
Pathway class: Heme Biosynthesis
Part of: superpathway of heme biosynthesis from uroporphyrinogen-III
Linked pathways: uroporphyrinogen-III -> tetrapyrrole biosynthesis I
Evidence: computational

Steps:
1. uroporphyrinogen-III + 4 H+ => coproporphyrinogen III + 4 CO2 (EC 4.1.1.37; UROGENDECARBOX-RXN)
   enzyme: Uroporphyrinogen III decarboxylase (EC 4.1.1.37), encoded by LMRG_01620
2. coproporphyrinogen III + 2 S-adenosyl-L-methionine => protoporphyrinogen IX + 2 CO2 + 2 L-methionine + 2 5'-deoxyadenosine (EC 1.3.99.22; HEMN-RXN)
   enzyme: Putative coproporphyrinogen III oxidase of BS HemN-type, oxygen-independent (EC 1.3.99.22), in heat shock gene cluster, encoded by LMRG_00929
3. protoporphyrinogen IX + 3 menaquinone => protoporphyrin IX + 3 menaquinol (EC 1.3.5.3; RXN0-6259)
   no enzyme is linked to this step in the database
4. protoporphyrin IX + Fe2+ => protoheme IX + 2 H+ (EC 4.99.1.1; PROTOHEMEFERROCHELAT-RXN)
   enzyme: Ferrochelatase, protoheme ferro-lyase (EC 4.99.1.1), encoded by LMRG_01621

Genes (3): LMRG_01620, LMRG_00929, LMRG_01621
